Cysteine Metabolism in Desulfovibrio brasiliensis JCM 12178
Subsystem of EMBL GEMs Desulfovibrio brasiliensis JCM 12178, a genome-scale metabolic model of Desulfovibrio brasiliensis JCM 12178. It holds 8 reactions and 11 genes.
The model file names no subsystems; reactions are grouped by the subsystem or pathway that their identifiers have in BiGG, VMH, KEGG or MetaCyc, so a group may be only a fragment of its pathway.

reaction | equation | compartment | EC | gene rule | PMID
Sulfate adenyltransferase | ATP + GTP + H2O + Sulfate → Adenosine 5'-phosphosulfate + GDP + Phosphate + Diphosphate | cytosol | 2.7.7.4 | WP_054649503.1 | -
Adenylyl-sulfate kinase | Adenosine 5'-phosphosulfate + ATP → ADP + H+ + 3'-Phosphoadenylyl sulfate | cytosol | 2.7.1.25 | WP_054652326.1 or WP_054653152.1 | -
Phosphoadenylyl-sulfate reductase (thioredoxin) | 3'-Phosphoadenylyl sulfate + Reduced thioredoxin → 2 H+ + Adenosine 3',5'-bisphosphate + Sulfite + Oxidized thioredoxin | cytosol | 1.8.4.8 | WP_054648237.1 or WP_054651521.1 | -
3',5'-bisphosphate nucleotidase | H2O + Adenosine 3',5'-bisphosphate → AMP + Phosphate | cytosol | 3.1.3.7 | WP_054648044.1 or WP_054652328.1 | -
Serine O-acetyltransferase | Acetyl-CoA + L-Serine ⇌ O-Acetyl-L-serine + Coenzyme A | cytosol | 2.3.1.30 | - | -
Cysteine synthase | O-Acetyl-L-serine + Hydrogen sulfide → Acetate + L-Cysteine + H+ | cytosol | 2.5.1.65 | WP_054648135.1 or WP_054650407.1 | -
Cysteine transaminase | 2-Oxoglutarate + L-Cysteine ⇌ L-Glutamate + Mercaptopyruvate | cytosol | 2.6.1.3 | WP_054648082.1 | -
O-acetyl-L-serine sulfhydrylase | O-Acetyl-L-serine + Thiosulfate → Acetate + S-Sulfo-L-cysteine | cytosol | 2.5.1.47 | WP_054651637.1 | -